A KEGG organism pathway
Organism: Jiella pelagia (Prokaryotes > Bacteria > Alphaproteobacteria > Jiella)
Genes are placed on KEGG's reference pathway by orthology. The organism may not use every step.

[Reactions]
* Acetyl-CoA <=> Acetoacetyl-CoA. 2 Acetyl-CoA <=> CoA + Acetoacetyl-CoA (R00238, EC 2.3.1.9). Catalysed by acetyl-CoA C-acetyltransferase: OH818_16290, OH818_20570.
* (S)-3-Hydroxy-3-methylglutaryl-CoA => Acetoacetate + Acetyl-CoA. (S)-3-Hydroxy-3-methylglutaryl-CoA <=> Acetyl-CoA + Acetoacetate (R01360, EC 4.1.3.4). Catalysed by hydroxymethylglutaryl-CoA lyase: OH818_22980, OH818_25105.
* Succinate semialdehyde => Succinate. Succinate semialdehyde + NAD+ + H2O <=> Succinate + NADH + H+ (R00713, EC 1.2.1.16). Catalysed by succinate-semialdehyde dehydrogenase / glutarate-semialdehyde dehydrogenase: OH818_05730.
* Succinate semialdehyde => Succinate. Succinate semialdehyde + NADP+ + H2O <=> Succinate + NADPH + H+ (R00714, EC 1.2.1.16, 1.2.1.79). Catalysed by succinate-semialdehyde dehydrogenase / glutarate-semialdehyde dehydrogenase: OH818_05730.
* Acetoacetate => Acetoacetyl-CoA. ATP + Acetoacetate + CoA <=> AMP + Diphosphate + Acetoacetyl-CoA (R01357, EC 6.2.1.16). Catalysed by acetoacetyl-CoA synthetase: OH818_21030.
* Propan-2-ol <=> Acetone. Propan-2-ol + NAD+ <=> Acetone + NADH + H+ (R10703, EC 1.1.1.-). Catalysed by NAD+-dependent secondary alcohol dehydrogenase Adh1: OH818_18950.
* Succinate <=> Fumarate. Quinone + Succinate <=> Hydroquinone + Fumarate (R02164, EC 1.3.5.1). Catalysed by succinate dehydrogenase iron-sulfur subunit: OH818_10735; succinate dehydrogenase cytochrome b subunit: sdhC (OH818_12215); succinate dehydrogenase membrane anchor subunit: sdhD (OH818_12220).
* (R)-Malate <=> Pyruvate. (R)-Malate + NAD+ <=> Pyruvate + CO2 + NADH + H+ (R00215, EC 1.1.1.83). Catalysed by tartrate dehydrogenase/decarboxylase / D-malate dehydrogenase: OH818_24845.
* Pyruvate => (S)-2-Acetolactate. (S)-2-Acetolactate + CO2 <=> 2 Pyruvate (R00226, EC 2.2.1.6). Catalysed by acetolactate synthase I/II/III large subunit: OH818_05030, OH818_23550, OH818_25700; acetolactate synthase I/III small subunit: ilvN (OH818_05025).
* (R)-Acetoin <=> (R,R)-Butane-2,3-diol. (R,R)-Butane-2,3-diol + NAD+ <=> (R)-Acetoin + NADH + H+ (R02946, EC 1.1.1.4). Catalysed by alcohol / (R,R)-butanediol / aldehyde dehydrogenase: OH818_00355.
* Crotonoyl-CoA <=> (S)-3-Hydroxybutanoyl-CoA. (S)-3-Hydroxybutanoyl-CoA <=> Crotonoyl-CoA + H2O (R03026, EC 4.2.1.17). Catalysed by enoyl-CoA hydratase: OH818_16200; 3-hydroxyacyl-CoA dehydrogenase / enoyl-CoA hydratase / 3-hydroxybutyryl-CoA epimerase: OH818_16295, OH818_20560.
* (S)-3-Hydroxybutanoyl-CoA <=> Acetoacetyl-CoA. (S)-3-Hydroxybutanoyl-CoA + NAD+ <=> Acetoacetyl-CoA + NADH + H+ (R01975, EC 1.1.1.35). Catalysed by 3-hydroxyacyl-CoA dehydrogenase / enoyl-CoA hydratase / 3-hydroxybutyryl-CoA epimerase: OH818_16295, OH818_20560; 3-hydroxyacyl-CoA dehydrogenase: OH818_19845.
* (S)-3-Hydroxybutanoyl-CoA <=> Acetoacetyl-CoA. (S)-3-Hydroxybutanoyl-CoA + NADP+ <=> Acetoacetyl-CoA + NADPH + H+ (R01976, EC 1.1.1.157). Catalysed by 3-hydroxybutyryl-CoA dehydrogenase: OH818_05390.
* (S)-3-Hydroxybutanoyl-CoA <=> (R)-3-Hydroxybutanoyl-CoA (R03276, EC 5.1.2.3). Catalysed by 3-hydroxyacyl-CoA dehydrogenase / enoyl-CoA hydratase / 3-hydroxybutyryl-CoA epimerase: OH818_16295, OH818_20560.
* Maleic acid <=> Fumarate (R01087, EC 5.2.1.1). Catalysed by maleate isomerase: eutA (OH818_05845), OH818_20435, OH818_24035.
* Propane => Propan-2-ol. Propane + NADH + H+ + Oxygen <=> Propan-2-ol + NAD+ + H2O (R10702, EC 1.14.13.227). Catalysed by propane 2-monooxygenase small subunit: OH818_18920; propane monooxygenase reductase component: OH818_18915; propane monooxygenase coupling protein: OH818_18925.

[Compounds on the reference map, across all species]
Pyruvate; Acetyl-CoA; L-Glutamate; 2-Oxoglutarate; Succinate; Succinyl-CoA; Fumarate; Methanol; Butanoyl-CoA; Acetoacetate; Acetone; Succinate semialdehyde; Butanoic acid; Acetoacetyl-CoA; 4-Aminobutanoate; (S)-3-Hydroxy-3-methylglutaryl-CoA; (R)-Malate; Diacetyl; (R)-Acetoin; Crotonoyl-CoA; 4-Hydroxybutanoic acid; (R)-3-Hydroxybutanoate; (S)-3-Hydroxybutanoyl-CoA; Maleic acid; Butanal; (S)-Acetoin; Propan-2-ol; Vinylacetyl-CoA; Glutaconyl-1-CoA; Butanoylphosphate; 2-Hydroxyglutarate; (R,R)-Butane-2,3-diol; (S,S)-Butane-2,3-diol; 2-Hydroxyglutaryl-CoA; (R)-3-Hydroxybutanoyl-CoA; (R)-3-((R)-3-Hydroxybutanoyloxy)butanoate; (S)-2-Acetolactate; 1-Butanol; Poly-beta-hydroxybutyrate; 3-Butynoate; 3-Butyn-1-al; 3-Butyn-1-ol; 4-Hydroxybutyryl-CoA; Methyl acetate; meso-2,3-Butanediol; Propane; Butane

The pathway described above: Butanoate metabolism - Jiella pelagia
KEGG pathway jie00650
Class: Metabolism > Carbohydrate metabolism

[Related pathways]
* Glycolysis / Gluconeogenesis; Citrate cycle (TCA cycle); Alanine, aspartate and glutamate metabolism; Arginine and proline metabolism; Pyruvate metabolism; Vitamin B6 metabolism
